Gluconeogenesis in Actinoplanes teichomyceticus

Class: Carbohydrate biosynthesis. Proteins placed by automatic annotation (unreviewed entries).

Member: phosphoenolpyruvate carboxykinase (GTP) (EC 4.1.1.32). Genes: pckG (FHX34_101756, A0A561WPI4)
  oxaloacetate + GTP = phosphoenolpyruvate + GDP + CO2 [RHEA:10388]
Member: fructose-bisphosphatase (EC 3.1.3.11). Genes: FHX34_101749 (A0A561WPJ3)
  beta-D-fructose 1,6-bisphosphate + H2O = beta-D-fructose 6-phosphate + phosphate [RHEA:11064]
Member: glucose-6-phosphate isomerase (EC 5.3.1.9). Genes: pgi (FHX34_1021399, A0A561WLU6)
  alpha-D-glucose 6-phosphate = beta-D-fructose 6-phosphate [RHEA:11816]
Member: triose-phosphate isomerase (EC 5.3.1.1). Genes: tpiA (FHX34_102527, A0A561WJE5)
  D-glyceraldehyde 3-phosphate = dihydroxyacetone phosphate [RHEA:18585]
